MapMan bin: Cell cycle organisation > mitosis and meiosis > chromosome segregation > centromere assembly and maintenance > chromosome passenger complex (CPC) > kinase component beta-AURORA
Species: Coffea canephora
Database: MapMan bin assignment (PLAZA 5.0)
Identifier: 13.3.2.2.1.1
Parent bin: Cell cycle organisation > mitosis and meiosis > chromosome segregation > centromere assembly and maintenance > chromosome passenger complex (CPC)

Genes assigned to this bin (1):
- Cc02_g36490
